# Type I polyketide structures - Parafrankia sp. EAN1pec
KEGG pathway fre01052
Organism: Parafrankia sp. EAN1pec (Prokaryotes > Bacteria > Actinomycetota > Parafrankia)
Genes are placed on KEGG's reference pathway by orthology. The organism may not use every step.
Class: Metabolism > Metabolism of terpenoids and polyketides

## Genes
Franean1_4835: N-acetyltransferase [K15466]
Franean1_4834: monooxygenase FAD-binding [K16022]
